A KEGG organism pathway
Organism: Lysobacter enzymogenes M497-1 (Prokaryotes > Bacteria > other Gammaproteobacteria > Lysobacter)
Derived from the reference map by orthology, which does not show that the pathway is active here.

Genes
- LEN_0625: D-alanyl-D-alanine dipeptidase [K08641; EC 3.4.13.22]
- ddlA (LEN_1065): D-alanine--D-alanine ligase [K01921; EC 6.3.2.4]
- alr (LEN_2400): alanine racemase [K01775; EC 5.1.1.1]
- murF (LEN_1060): UDP-N-acetylmuramoyl-tripeptide--D-alanyl-D-alanine ligase [K01929; EC 6.3.2.10]
- murX (LEN_1061): phospho-N-acetylmuramoyl-pentapeptide-transferase [K01000; EC 2.7.8.13]
- murG (LEN_1063): UDP-N-acetylglucosamine--N-acetylmuramyl-(pentapeptide) pyrophosphoryl-undecaprenol N-acetylglucosamine transferase [K02563; EC 2.4.1.227]
- LEN_3378: conserved hypothetical protein [K07260; EC 3.4.17.14]

This pathway is Vancomycin resistance - Lysobacter enzymogenes M497-1.
KEGG pathway lem01502
Class: Human Diseases > Drug resistance: antimicrobial

Vancomycin (VCM) is a glycopeptide antibiotic agent that inhibits the synthesis of peptidolgycan in the production of bacterial cell walls. It is active in most Gram-positive bacteria and acts by binding to the D-Ala-D-Ala C-terminus of pentapeptide, thus blocking the addition of subunits to the peptidoglycan backbone. The resistance to VCM was first described among enterococci in the late 1980s in Europe. Subsequently, vancomycin-resistant enteococci (VRE) have been observed in many countries. The genes encoding resistance are carried on plasmids that can tranfer themselves from cell to cell and on tranponsons that can jump from plamids to the chromosome. Up to now, at least six resistance operon types are characterized, namely VanA, VanB, VanC, VanD, VanE and VanG. The VanA and VanB operons are detected on plasmids or in the chromosome, whereas the rest are found in the chromosome. In addition, Streptomyces, which is non-pathogenic, non-glycopeptide-producing actinomycete, also shows high-level resistance to VCM. In Streptomyces, novel genes (vanK and vanJ) are characterized with no counterparts found in the resistance clusters of pathogenic bacteria. The expression of vancomycin resistance pathway is induced by the VanS-VanR two component system, and D-Ala-D-Lac or D-Ala-D-Ser dipsipeptides are formed in place of D-Ala-D-Ala dipeptide. Thus, VCM cannot bind to pentadepsipeptide[D-Lac] or pentadepsipeptide[D-Ser]. The D-Ala-D-Lac variation shows high levels of resistance to VCM, especially in VanA type, wheras the D-Ala-D-Ser variation shows low levels of resistance. The modified pepidoglycan can interact with cross-linking enzymes (PBPs), thus cell wall is successfully formed.
